A KEGG organism pathway
Organism: Companilactobacillus allii (Prokaryotes > Bacteria > Bacilli > Companilactobacillus)
Projected from a reference pathway through KEGG orthologs, so not all of it need apply to this organism.
Only part of this genome's gene assignments is listed here.

## Genes
* BTM29_04570: 3-methyladenine DNA glycosylase [K01246; EC 3.2.2.20]
* ligA (BTM29_05945): DNA ligase (NAD+) [K01972; EC 6.5.1.2]
* BTM29_08190: DNA polymerase I [K02335; EC 2.7.7.7]
* BTM29_07260: uracil-DNA glycosylase [K03648; EC 3.2.2.27]
* BTM29_07580: 3-methyladenine DNA glycosylase [K03652; EC 3.2.2.21]

This pathway is Base excision repair - Companilactobacillus allii.
KEGG pathway lalw03410
Class: Genetic Information Processing > Replication and repair

Base excision repair (BER) is the predominant DNA damage repair pathway for the processing of small base lesions, derived from oxidation and alkylation damages. BER is normally defined as DNA repair initiated by lesion-specific DNA glycosylases and completed by either of the two sub-pathways: short-patch BER where only one nucleotide is replaced and long-patch BER where 2-13 nucleotides are replaced. Each sub-pathway of BER relies on the formation of protein complexes that assemble at the site of the DNA lesion and facilitate repair in a coordinated fashion. This process of complex formation appears to provide an increase in specificity and efficiency to the BER pathway, thereby facilitating the maintenance of genome integrity by preventing the accumulation of highly toxic repair intermediates.
